Crip2
Organism: Rattus norvegicus (translated from human by orthology)
Identifier: P36201
Protein name: Cysteine-rich protein 2

Regulation collected from pathway and interaction resources:
Prkg1 acts on Crip2 [HPRD, HPRD-phos, PhosphoPoint, PhosphoSite, SIGNOR, iPTMnet, phosphoELM; PMID 10681529]
Signalling regulators without a cited paper, each activates Crip2: Prkaca [PhosphoNetworks, Wang]
Phosphorylation at Ser104 by Prkg1 [HPRD, KEA, SIGNOR, phosphoELM; PMID 10681529]
Binding partners, no direction known: A6JIQ4 [HPRD, SPIKE; PMID 12530967, 16713569]; Atn1 [HPRD, SPIKE; PMID 16713569]